linoleate biosynthesis I (plants)

Organism: Zea mays CML247
Source: MaizeGDB_E2P2_CML247 E2P2 pathway table (computationally predicted pathway/genome database)

Identifier: PWY-5995
Pathway class: Linoleate Biosynthesis
Linked pathways: oleoyl-CoA -> oleate biosynthesis I (plants); a [glycerolipid]-linoleate -> α-linolenate biosynthesis I (plants and red algae)
Evidence in the reference record: curator inference

Summary (from the reference record of this pathway):
Linoleate (18:2) is a polyunsaturated fatty acid that is abundant in many vegetable oils, especially safflower and sunflower oils. It is an essential dietary requirement for all mammals that lack the delta12 desaturase that produces it. Linolenate (18:3), a further desaturated form from linoleate is the precursor of plant hormone jasmonic acids. Linoleate is derived from oleate (18:1). The second double bound was inserted after oleate is attached to lipids (see glycolipid desaturation, phospholipid desaturation). As depicted here, free oleate after released from oleoyl-[acp], is activated as oleoyl-CoA. Oleoyl-CoA is then incorporated into lipids and is further desaturated to linoleoyl groups.

Reaction steps:
1. oleoyl-CoA + a glycerolipid <=> a [glycerolipid]-oleate + coenzyme A (EC 2.3.1.23; RXN-9670)
   enzyme: 1-acylglycerophosphocholine O-acyltransferase, encoded by Zm00023ab257830, Zm00023ab374850, Zm00023ab414790, Zm00023ab446020
2. a [glycerolipid]-oleate + 2 reduced ferredoxin [iron-sulfur] cluster + dioxygen + 2 H+ => a [glycerolipid]-linoleate + 2 oxidized ferredoxin [iron-sulfur] cluster + 2 H2O (EC 1.14.19.23; RXN-16036)
   enzyme: acyl-lipid (n+3)-(Z)-desaturase (ferredoxin), encoded by Zm00023ab042640
3. a [glycerolipid]-oleate + 2 ferrocytochrome b5 + dioxygen + 2 H+ => a [glycerolipid]-linoleate + 2 ferricytochrome b5 + 2 H2O (EC 1.14.19.22; RXN-9669)
   no enzyme is linked to this step in the database
   follows step 1
4. a [glycerolipid]-linoleate + coenzyme A => linoleoyl-CoA + a glycerolipid (EC 2.3.1.23; RXN-16045)
   no enzyme is linked to this step in the database
   follows step 2

Genes (5): Zm00023ab257830, Zm00023ab374850, Zm00023ab414790, Zm00023ab446020, Zm00023ab042640
